Organism: Selaginella moellendorffii
Source: MapMan bin assignment (PLAZA 5.0)

Genes assigned to this bin (2):
- SMO180G0005
- SMO353G0009

MapMan bin: Lipid metabolism > phytosterol biosynthesis > plant sterol pathway > cyclopropylsterol isomerase (CPI)
Identifier: 5.5.1.8
Parent bin: Lipid metabolism > phytosterol biosynthesis > plant sterol pathway
